L-threonine biosynthesis in Cucumis melo

Class: Amino-acid biosynthesis. Proteins placed by automatic annotation (unreviewed entries).

Sub-pathway: L-threonine from L-aspartate
Step 1 of 5: aspartate kinase (EC 2.7.2.4). Genes: LOC103503163 (A0A1S3CP17)
  L-aspartate + ATP = 4-phospho-L-aspartate + ADP [RHEA:23776]
Step 1 of 5: aspartate kinase (EC 2.7.2.4); homoserine dehydrogenase (EC 1.1.1.3). Genes: LOC103498669 (A0A1S3CA27)
  L-aspartate + ATP = 4-phospho-L-aspartate + ADP [RHEA:23776]
  L-homoserine + NADP(+) = L-aspartate 4-semialdehyde + NADPH + H(+) [RHEA:15761]
Step 2 of 5: aspartate-semialdehyde dehydrogenase (EC 1.2.1.11). Genes: LOC103487549 (A0A1S3BAE3)
  L-aspartate 4-semialdehyde + phosphate + NADP(+) = 4-phospho-L-aspartate + NADPH + H(+) [RHEA:24284]
Step 3 of 5: homoserine dehydrogenase (EC 1.1.1.3). Genes: LOC103492461 (A0A1S3BQ42)
  L-homoserine + NADP(+) = L-aspartate 4-semialdehyde + NADPH + H(+) [RHEA:15761]
Step 4 of 5: homoserine kinase (EC 2.7.1.39). Genes: LOC103492575 (A0A1S3BR18)
  L-homoserine + ATP = O-phospho-L-homoserine + ADP + H(+) [RHEA:13985]

Not placed at a step:
Other members. Genes: LOC103492532 (A0A1S3BQ92), LOC103498677 (A0A1S3CB26)
